Translation factors in Anaerostipes hadrus BPB5

Genome GCF_001998765.1 (Clostridia); 11 of 21 orthologous groups present.

- TufA, Translation elongation factor EF-Tu, a GTPase (COG0050): DO83_RS05425 (WP_242950286.1, 46 aa), DO83_RS05445 (WP_008393909.1, 397 aa)
- Pth, Peptidyl-tRNA hydrolase (COG0193; EC 3.1.1.29): DO83_RS08385 (WP_008392392.1, 188 aa)
- PrfA, Protein chain release factor RF1 (COG0216): DO83_RS10700 (WP_044929578.1, 357 aa)
- Efp, Translation elongation factor P (EF-P)/translation initiation factor 5A (eIF-5A) (COG0231): DO83_RS13865 (WP_008391359.1, 185 aa)
- Tsf, Translation elongation factor EF-Ts (COG0264): DO83_RS14160 (WP_009204279.1, 309 aa)
- InfC, Translation initiation factor IF-3 (COG0290): DO83_RS10885 (WP_009265545.1, 165 aa)
- InfA, Translation initiation factor IF-1 (COG0361): DO83_RS09285 (WP_008393377.1, 72 aa)
- FusA, Translation elongation factor EF-G, a GTPase (COG0480): DO83_RS05450 (WP_077325999.1, 703 aa), DO83_RS14875 (WP_077327446.1, 639 aa)
- InfB, Translation initiation factor IF-2, a GTPase (COG0532): DO83_RS00105 (WP_022091299.1, 750 aa)
- PrfB, Protein chain release factor PrfB (COG1186): DO83_RS09435 (WP_008393296.1, 373 aa)
- PrfC, Peptide chain release factor RF-3 (COG4108): DO83_RS10855 (WP_077326829.1, 531 aa)
Not found in this genome: SUI1 (COG0023), SUI2 (COG1093), GCD2 (COG1184), eRF1 (COG1503), GCD7 (COG1601), TIF6 (COG1976), EFB1 (COG2092), SelB (COG3276), TEF1 (COG5256), GCD11 (COG5257)
